EMBL GEMs Ornatilinea apprima P3M 1: Fatty acid activation
Organism: Ornatilinea apprima P3M 1
3 reactions and 1 gene.
The model file names no subsystems; reactions are grouped by the subsystem or pathway that their identifiers have in BiGG, VMH, KEGG or MetaCyc, so a group may be only a fragment of its pathway.

reaction | equation | compartment | EC | gene rule | PMID
Fatty acid  CoA ligase  hexadecanoate | ATP + CoA + Hexadecanoate (n-C16:0) → AMP + Palmitoyl-CoA (n-C16:0CoA) + Diphosphate | cytosol | 6.2.1.3 | WP_075063891.1 | -
Fatty acid  CoA ligase  hexadecenoate | ATP + CoA + Hexadecenoate (n-C16:1) → AMP + Hexadecenoyl-CoA (n-C16:1CoA) + Diphosphate | cytosol | - | WP_075063891.1 | -
Fatty acid  CoA ligase  octadecenoate | ATP + CoA + Octadecenoate (n-C18:1) → AMP + Octadecenoyl-CoA (n-C18:1CoA) + Diphosphate | cytosol | - | WP_075063891.1 | -